# Nucleotide metabolism > purines > ribonucleotide (RN) anabolism > adenylosuccinate lyase

Organism: Aegilops tauschii
Source: MapMan bin assignment (PLAZA 5.0)

Genes assigned to this bin (1):
- AET4Gv20474500

Identifier: 6.1.1.8
Parent bin: Nucleotide metabolism > purines > ribonucleotide (RN) anabolism
